EMBL GEMs Rhodococcus triatomae BKS 15 14: Glycine and Serine Metabolism
Organism: Rhodococcus triatomae BKS 15 14
7 reactions and 9 genes.
The model file names no subsystems; reactions are grouped by the subsystem or pathway that their identifiers have in BiGG, VMH, KEGG or MetaCyc, so a group may be only a fragment of its pathway.

1. D-serine dehydrogenase (DSERDHr)
   NADP+ + D-Serine <-> 2-Aminomalonate semialdehyde + H+ + NADPH  (cytosol)
   Genes: WP_007536229.1

2. L-serine dehydrogenase (LSERDHr), EC 1.1.1.276
   NADP+ + L-Serine <-> 2-Aminomalonate semialdehyde + H+ + NADPH  (cytosol)
   Genes: WP_007536229.1

3. Phosphoglycerate dehydrogenase (PGCD), EC 1.1.1.95
   3-Phospho-D-glycerate + NAD+ -> 3-Phosphohydroxypyruvate + H+ + NADH  (cytosol)
   Genes: WP_007533382.1 or WP_007534172.1 or WP_043807115.1

4. Phosphoserine transaminase (PSERT), EC 2.6.1.52
   3-Phosphohydroxypyruvate + L-Glutamate -> 2-Oxoglutarate + O-Phospho-L-serine  (cytosol)
   Genes: WP_007529635.1

5. Phosphoserine phosphatase (L-serine) (PSP_L), EC 3.1.3.3
   H2O + O-Phospho-L-serine -> Phosphate + L-Serine  (cytosol)
   Genes: WP_007533836.1 or WP_007535939.1

6. Glycine hydroxymethyltransferase, reversible (GHMT2r), EC 2.1.2.1
   L-Serine + 5,6,7,8-Tetrahydrofolate <-> Glycine + H2O + 5,10-Methylenetetrahydrofolate  (cytosol)
   Genes: WP_007532349.1

7. L-threonine dehydrogenase (THRD), EC 1.1.1.103
   NAD+ + L-Threonine -> L-2-Amino-3-oxobutanoate + H+ + NADH  (cytosol)
   Genes: WP_052030945.1